# KN539592.1_FG003 targets

Organism: Oryza longistaminata
Source: PlantRegMap
Method: promoter scan with the factor's binding motif, no further support

Genes with the motif in their promoter (130):
AMDW01034141.1_FG001 AMDW01038002.1_FG001 AMDW01039727.1_FG001 AMDW01040170.1_FG001 KN538682.1_FG222 KN538684.1_FG004 KN538689.1_FG017 KN538695.1_FG044 KN538709.1_FG097 KN538718.1_FG004 KN538720.1_FG009 KN538730.1_FG004 KN538746.1_FG013 KN538758.1_FG042 KN538762.1_FG001 KN538781.1_FG011 KN538799.1_FG034 KN538800.1_FG040 KN538821.1_FG033 KN538827.1_FG021 KN538859.1_FG001 KN538893.1_FG027 KN538901.1_FG012 KN538901.1_FG027 KN538910.1_FG004
KN538926.1_FG010 KN538927.1_FG005 KN538954.1_FG015 KN538959.1_FG010 KN538974.1_FG002 KN538980.1_FG004 KN538984.1_FG011 KN538986.1_FG011 KN538989.1_FG017 KN538991.1_FG002 KN538997.1_FG012 KN539005.1_FG010 KN539033.1_FG015 KN539044.1_FG012 KN539133.1_FG004 KN539133.1_FG010 KN539143.1_FG013 KN539149.1_FG013 KN539172.1_FG008 KN539197.1_FG004 KN539198.1_FG008 KN539227.1_FG002 KN539230.1_FG005 KN539244.1_FG010 KN539254.1_FG008
KN539255.1_FG005 KN539260.1_FG012 KN539276.1_FG003 KN539291.1_FG011 KN539291.1_FG018 KN539309.1_FG006 KN539327.1_FG010 KN539329.1_FG004 KN539386.1_FG007 KN539387.1_FG006 KN539405.1_FG009 KN539410.1_FG004 KN539435.1_FG014 KN539437.1_FG002 KN539466.1_FG003 KN539513.1_FG008 KN539514.1_FG006 KN539535.1_FG007 KN539540.1_FG008 KN539540.1_FG009 KN539542.1_FG002 KN539550.1_FG008 KN539576.1_FG002 KN539576.1_FG005 KN539607.1_FG008
KN539747.1_FG012 KN539748.1_FG003 KN539785.1_FG012 KN539798.1_FG004 KN539810.1_FG002 KN539810.1_FG007 KN539824.1_FG004 KN539850.1_FG003 KN539888.1_FG002 KN539888.1_FG005 KN539892.1_FG004 KN539924.1_FG005 KN539995.1_FG005 KN540000.1_FG002 KN540001.1_FG006 KN540008.1_FG005 KN540051.1_FG006 KN540063.1_FG004 KN540196.1_FG004 KN540297.1_FG001 KN540358.1_FG001 KN540400.1_FG004 KN540408.1_FG001 KN540455.1_FG006 KN540485.1_FG002
KN540493.1_FG002 KN540557.1_FG003 KN540592.1_FG003 KN540624.1_FG002 KN540671.1_FG001 KN540834.1_FG002 KN540882.1_FG002 KN540991.1_FG001 KN541014.1_FG004 KN541275.1_FG005 KN541286.1_FG002 KN541364.1_FG002 KN541524.1_FG001 KN541686.1_FG003 KN541863.1_FG001 KN541911.1_FG001 KN542014.1_FG001 KN542032.1_FG001 KN542200.1_FG002 KN542436.1_FG003 KN542449.1_FG001 KN542452.1_FG001 KN542662.1_FG001 KN542663.1_FG002 KN542686.1_FG004
KN542949.1_FG002 KN543079.1_FG002 KN544065.1_FG001 KN544369.1_FG001 KN545079.1_FG001
